Polypeptide chain elongation in Pantoea rodasii

Class: Protein biosynthesis. Proteins placed by automatic annotation (unreviewed entries).

Other members. Genes: efp (PRCB_25630, A0A2M9W4V1)
